Organism: Glycine soja
Source: PlantRegMap
Method: promoter motif matches that lie in conserved elements or pass the FunTFBS conservation filter

Targets with a functional binding site (FunTFBS) (41):
glysoja_034996 glysoja_043555 glysoja_033209 glysoja_015447 glysoja_026875 glysoja_025823 glysoja_050123 glysoja_005653 glysoja_044938 glysoja_011472 glysoja_046464 glysoja_040051 glysoja_037784 glysoja_036818 glysoja_008184 glysoja_002809 glysoja_009110 glysoja_040939 glysoja_046800 glysoja_031337 glysoja_007736 glysoja_036147 glysoja_002512 glysoja_020873 glysoja_011728
glysoja_031867 glysoja_021887 glysoja_029413 glysoja_011578 glysoja_034962 glysoja_005563 glysoja_011318 glysoja_034034 glysoja_037681 glysoja_039294 glysoja_020491 glysoja_010629 glysoja_037680 glysoja_017316 glysoja_003815 glysoja_002206

Targets with a motif in a conserved element (283):
glysoja_000101, glysoja_000256, glysoja_000450, glysoja_000691, glysoja_001050, glysoja_001093, glysoja_001107, glysoja_001175, glysoja_001349, glysoja_001447, glysoja_001498, glysoja_001561, glysoja_001638, glysoja_001722, glysoja_001807, glysoja_002054, glysoja_002235, glysoja_002328, glysoja_003058, glysoja_003160, glysoja_003374, glysoja_004162, glysoja_004174, glysoja_004647, glysoja_004895,
glysoja_005340, glysoja_005643, glysoja_005761, glysoja_005795, glysoja_005802, glysoja_005893, glysoja_005985, glysoja_006231, glysoja_006338, glysoja_006761, glysoja_006941, glysoja_006982, glysoja_007547, glysoja_007706, glysoja_008146, glysoja_008244, glysoja_009078, glysoja_009559, glysoja_009560, glysoja_009611, glysoja_009769, glysoja_010015, glysoja_010032, glysoja_010058, glysoja_010259,
glysoja_010373, glysoja_010417, glysoja_010766, glysoja_010832, glysoja_011184, glysoja_011335, glysoja_011437, glysoja_011891, glysoja_011934, glysoja_011937, glysoja_011941, glysoja_012220, glysoja_012494, glysoja_012567, glysoja_012679, glysoja_012719, glysoja_012783, glysoja_012857, glysoja_012860, glysoja_013042, glysoja_013141, glysoja_013166, glysoja_013254, glysoja_013375, glysoja_013446,
glysoja_013949, glysoja_014356, glysoja_014447, glysoja_014448, glysoja_014475, glysoja_014712, glysoja_014729, glysoja_014781, glysoja_014816, glysoja_014826, glysoja_014928, glysoja_015054, glysoja_015068, glysoja_015410, glysoja_015488, glysoja_015561, glysoja_015583, glysoja_015610, glysoja_015783, glysoja_015813, glysoja_015824, glysoja_015838, glysoja_016016, glysoja_016024, glysoja_016298,
glysoja_016341, glysoja_016641, glysoja_016866, glysoja_017248, glysoja_017283, glysoja_017555, glysoja_018295, glysoja_018307, glysoja_018710, glysoja_018824, glysoja_019194, glysoja_019392, glysoja_019515, glysoja_019544, glysoja_019873, glysoja_019888, glysoja_019898, glysoja_020078, glysoja_020373, glysoja_020381, glysoja_020410, glysoja_020635, glysoja_020709, glysoja_021066, glysoja_021310,
glysoja_021650, glysoja_021835, glysoja_021914, glysoja_022303, glysoja_022306, glysoja_022366, glysoja_022534, glysoja_022593, glysoja_022614, glysoja_022663, glysoja_022758, glysoja_022835, glysoja_022920, glysoja_022994, glysoja_023180, glysoja_023254, glysoja_023687, glysoja_024032, glysoja_024097, glysoja_024417, glysoja_024433, glysoja_024488, glysoja_024489, glysoja_024742, glysoja_024815,
glysoja_025106, glysoja_026160, glysoja_026340, glysoja_026442, glysoja_026554, glysoja_026592, glysoja_026766, glysoja_026977, glysoja_027100, glysoja_027396, glysoja_027472, glysoja_027577, glysoja_027604, glysoja_027638, glysoja_027817, glysoja_027837, glysoja_027838, glysoja_027848, glysoja_027990, glysoja_028004, glysoja_028046, glysoja_028307, glysoja_028521, glysoja_028686, glysoja_028735,
glysoja_029003, glysoja_029080, glysoja_029207, glysoja_029282, glysoja_029294, glysoja_029447, glysoja_030114, glysoja_030199, glysoja_030323, glysoja_030534, glysoja_030538, glysoja_030800, glysoja_030885, glysoja_031007, glysoja_031139, glysoja_031230, glysoja_031360, glysoja_031431, glysoja_031453, glysoja_031558, glysoja_031605, glysoja_032093, glysoja_032186, glysoja_032587, glysoja_033806,
glysoja_033839, glysoja_033959, glysoja_034322, glysoja_034765, glysoja_034918, glysoja_035124, glysoja_035347, glysoja_035704, glysoja_035840, glysoja_035869, glysoja_036071, glysoja_036839, glysoja_036956, glysoja_037028, glysoja_037150, glysoja_037169, glysoja_037261, glysoja_037353, glysoja_037643, glysoja_037950, glysoja_037962, glysoja_038059, glysoja_038168, glysoja_038843, glysoja_039028,
glysoja_039146, glysoja_039173, glysoja_039177, glysoja_039302, glysoja_039669, glysoja_040500, glysoja_040735, glysoja_040760, glysoja_041060, glysoja_041301, glysoja_041302, glysoja_041416, glysoja_041656, glysoja_041780, glysoja_041838, glysoja_042527, glysoja_042656, glysoja_042983, glysoja_043101, glysoja_043149, glysoja_043926, glysoja_044064, glysoja_044065, glysoja_044372, glysoja_044520,
glysoja_044599, glysoja_044644, glysoja_045356, glysoja_045502, glysoja_045632, glysoja_045743, glysoja_045819, glysoja_045890, glysoja_046262, glysoja_046391, glysoja_046461, glysoja_046495, glysoja_046663, glysoja_046793, glysoja_046884, glysoja_046940, glysoja_047074, glysoja_047181, glysoja_047372, glysoja_047445, glysoja_047979, glysoja_048727, glysoja_048779, glysoja_048836, glysoja_048883,
glysoja_048976, glysoja_049037, glysoja_049300, glysoja_049314, glysoja_049573, glysoja_049652, glysoja_049879, glysoja_050093

Regulon: glysoja_000857 targets
